# LOC101504023 targets

Organism: Cicer arietinum
Source: PlantRegMap
Method: promoter motif matches that lie in conserved elements or pass the FunTFBS conservation filter

Targets with a functional binding site (FunTFBS) (38):
LOC101488445, LOC101488640, LOC101488666, LOC101488766, LOC101489097, LOC101489238, LOC101489414, LOC101492383, LOC101495326, LOC101495981, LOC101496561, LOC101497413, LOC101498024, LOC101498438, LOC101499170, LOC101499591, LOC101501069, LOC101503652, LOC101504010, LOC101505040, LOC101505262, LOC101505588, LOC101505826, LOC101506843, LOC101507516,
LOC101507745, LOC101508469, LOC101509255, LOC101509353, LOC101510839, LOC101511469, LOC101511869, LOC101511885, LOC101513250, LOC101513810, LOC101515416, LOC101515676, psbC

Targets with a motif in a conserved element (281):
LOC101488390, LOC101488507, LOC101488542, LOC101488581, LOC101488707, LOC101488853, LOC101488877, LOC101488915, LOC101488951, LOC101488995, LOC101489284, LOC101489351, LOC101489665, LOC101489753, LOC101489758, LOC101490103, LOC101490186, LOC101490527, LOC101490679, LOC101490973, LOC101490984, LOC101491048, LOC101491105, LOC101491374, LOC101491391,
LOC101491599, LOC101491614, LOC101491775, LOC101491872, LOC101492065, LOC101492105, LOC101492182, LOC101492201, LOC101492212, LOC101492234, LOC101492288, LOC101492291, LOC101492354, LOC101492490, LOC101492887, LOC101493112, LOC101493153, LOC101493383, LOC101493395, LOC101493399, LOC101493554, LOC101493675, LOC101493916, LOC101493918, LOC101493983,
LOC101494101, LOC101494120, LOC101494241, LOC101494315, LOC101494426, LOC101494525, LOC101494578, LOC101494603, LOC101494604, LOC101494717, LOC101494881, LOC101495002, LOC101495138, LOC101495206, LOC101495291, LOC101495331, LOC101495400, LOC101495535, LOC101495560, LOC101495630, LOC101495669, LOC101495914, LOC101495944, LOC101496058, LOC101496169,
LOC101496193, LOC101496501, LOC101496689, LOC101496817, LOC101496973, LOC101496978, LOC101496984, LOC101497126, LOC101497253, LOC101497332, LOC101497498, LOC101497628, LOC101497663, LOC101497771, LOC101497967, LOC101498235, LOC101498254, LOC101498633, LOC101498653, LOC101498745, LOC101498831, LOC101498971, LOC101499035, LOC101499195, LOC101499376,
LOC101499391, LOC101499714, LOC101499746, LOC101499806, LOC101499894, LOC101499946, LOC101499999, LOC101500066, LOC101500067, LOC101500717, LOC101500758, LOC101500783, LOC101500891, LOC101500973, LOC101501111, LOC101501244, LOC101501250, LOC101501264, LOC101501352, LOC101501841, LOC101501911, LOC101502113, LOC101502125, LOC101502161, LOC101502185,
LOC101502316, LOC101502599, LOC101502666, LOC101502704, LOC101502712, LOC101502949, LOC101503075, LOC101503117, LOC101503158, LOC101503267, LOC101503349, LOC101503354, LOC101503456, LOC101503658, LOC101503725, LOC101503802, LOC101503965, LOC101504196, LOC101504218, LOC101504231, LOC101504337, LOC101504515, LOC101504614, LOC101504705, LOC101504754,
LOC101504897, LOC101505031, LOC101505092, LOC101505257, LOC101505294, LOC101505375, LOC101505387, LOC101505432, LOC101505565, LOC101505784, LOC101505927, LOC101505974, LOC101506191, LOC101506240, LOC101506346, LOC101506437, LOC101506515, LOC101506612, LOC101506696, LOC101507013, LOC101507029, LOC101507085, LOC101507179, LOC101507319, LOC101507352,
LOC101507538, LOC101507599, LOC101507612, LOC101507812, LOC101507836, LOC101507863, LOC101507931, LOC101507986, LOC101508070, LOC101508265, LOC101508290, LOC101508440, LOC101508579, LOC101508680, LOC101508823, LOC101509171, LOC101509359, LOC101509397, LOC101509414, LOC101509554, LOC101509608, LOC101509645, LOC101509711, LOC101509779, LOC101509804,
LOC101509949, LOC101509954, LOC101510089, LOC101510429, LOC101510439, LOC101510510, LOC101510618, LOC101510663, LOC101510679, LOC101510706, LOC101510788, LOC101510840, LOC101510886, LOC101510985, LOC101511209, LOC101511210, LOC101511239, LOC101511271, LOC101511487, LOC101511557, LOC101511767, LOC101511878, LOC101511919, LOC101512065, LOC101512313,
LOC101512409, LOC101512478, LOC101512809, LOC101512863, LOC101512881, LOC101512899, LOC101512962, LOC101513061, LOC101513106, LOC101513108, LOC101513217, LOC101513248, LOC101513404, LOC101513427, LOC101513554, LOC101513793, LOC101513819, LOC101513859, LOC101514213, LOC101514255, LOC101514283, LOC101514376, LOC101514386, LOC101514540, LOC101514595,
LOC101514604, LOC101514608, LOC101514723, LOC101514775, LOC101514800, LOC101514916, LOC101514977, LOC101515232, LOC101515249, LOC101515257, LOC101515295, LOC101515337, LOC101515371, LOC105851262, LOC105851522, LOC105851539, LOC105851563, LOC105852074, LOC105852264, LOC105852455, LOC105852839, NAC5, PIMT2, rpl16, TRNAK-UUU,
TRNAL-AAG, TRNAN-GUU, TRNAR-ACG, TRNAV-AAC, trnN-GUU, trnR-ACG

Product: transcription factor bHLH62
